Chorismate biosynthesis in Legionella jordanis

Class: Metabolic intermediate biosynthesis. Proteins placed by automatic annotation (unreviewed entries).

Sub-pathway: chorismate from D-erythrose 4-phosphate and phosphoenolpyruvate
Step 2 of 7: 3-dehydroquinate synthase (EC 4.2.3.4). Genes: aroB_1 (Ljor_0723, A0A0W0V8E8)
  7-phospho-2-dehydro-3-deoxy-D-arabino-heptonate = 3-dehydroquinate + phosphate [RHEA:21968]
Step 3 of 7: 3-dehydroquinate dehydratase (EC 4.2.1.10). Genes: aroQ (Ljor_1679, A0A0W0VBW2)
  3-dehydroquinate = 3-dehydroshikimate + H2O [RHEA:21096]
Step 4 of 7: shikimate dehydrogenase (NADP(+)) (EC 1.1.1.25). Genes: aroE (Ljor_2412, A0A0W0VDF1)
  shikimate + NADP(+) = 3-dehydroshikimate + NADPH + H(+) [RHEA:17737]
Step 5 of 7: shikimate kinase (EC 2.7.1.71). Genes: aroK (Ljor_0724, A0A0W0V8I7), aroK (Ljor_1767, A0A0W0VBH3)
  shikimate + ATP = 3-phosphoshikimate + ADP + H(+) [RHEA:13121]
Step 6 of 7: 3-phosphoshikimate 1-carboxyvinyltransferase (EC 2.5.1.19). Genes: aroA (Ljor_0451, A0A0W0V7N1)
  3-phosphoshikimate + phosphoenolpyruvate = 5-O-(1-carboxyvinyl)-3-phosphoshikimate + phosphate [RHEA:21256]
Step 7 of 7: chorismate synthase (EC 4.2.3.5). Genes: aroC (Ljor_1027, A0A0W0V9A4)
  5-O-(1-carboxyvinyl)-3-phosphoshikimate = chorismate + phosphate [RHEA:21020]
